MapMan bin: Lipid metabolism > glycerolipid biosynthesis > cardiolipin > cardiolipin synthase
Species: Marchantia polymorpha
Database: MapMan bin assignment (PLAZA 5.0)
Identifier: 5.2.8.1
Parent bin: Lipid metabolism > glycerolipid biosynthesis > cardiolipin

Genes assigned to this bin (1):
- Mapoly0072s0085
